# Cell cycle organisation > mitosis and meiosis > chromatin condensation

Organism: Zostera marina
Source: MapMan bin assignment (PLAZA 5.0)

Cell cycle organisation > mitosis and meiosis > chromatin condensation > condensin I/II complex (2):
Zosma04g20620, Zosma05g21110

Cell cycle organisation > mitosis and meiosis > chromatin condensation > condensin I complex (3):
- Zosma04g00510
- Zosma04g20210
- Zosma04g24940

Cell cycle organisation > mitosis and meiosis > chromatin condensation > condensin II complex (3):
- Zosma03g18550
- Zosma05g29300
- Zosma06g07900

Identifier: 13.3.1
Parent bin: Cell cycle organisation > mitosis and meiosis
Child terms with annotated genes: Cell cycle organisation > mitosis and meiosis > chromatin condensation > condensin I/II complex (2); Cell cycle organisation > mitosis and meiosis > chromatin condensation > condensin I complex (3); Cell cycle organisation > mitosis and meiosis > chromatin condensation > condensin II complex (3)
